Organism: Gossypium hirsutum
Source: MapMan bin assignment (PLAZA 5.0)

Genes assigned to this bin (3):
- Gohir.D10G002400
- Gohir.A10G158900
- Gohir.A10G002400

MapMan bin: Protein modification > lipidation > glycophosphatidylinositol (GPI) anchor addition > GPI pre-assembly > mannosyltransferase-II (PIG-V)
Identifier: 18.3.4.1.4
Parent bin: Protein modification > lipidation > glycophosphatidylinositol (GPI) anchor addition > GPI pre-assembly
